One subsystem of EMBL GEMs Desulfococcus multivorans DSM 2059, a genome-scale metabolic model of Desulfococcus multivorans DSM 2059: 49 reactions and 64 genes.
The model file names no subsystems; reactions are grouped by the subsystem or pathway that their identifiers have in BiGG, VMH, KEGG or MetaCyc, so a group may be only a fragment of its pathway.

1. 2 Phosphoglycolate transport inout via proton symport
   H+ [extracellular space] + 2-Phosphoglycolate [extracellular space] <-> 2-Phosphoglycolate [cytosol] + H+ [cytosol]

2. 4-hydroxy-L-threonine transport
   4-Hydroxy-L-threonine [extracellular space] <-> 4-Hydroxy-L-threonine [periplasm]

3. 4 aminobenzoate extracellular to cytosol
   4-Aminobenzoate [extracellular space] <-> 4-Aminobenzoate [cytosol]

4. Agmatine/putrescine antiporter (periplasm)
   Putrescine [cytosol] + Agmatine [periplasm] <-> Agmatine [cytosol] + Putrescine [periplasm]
   Genes: WP_020876887.1

5. L-alanine transport via ABC system
   ATP [cytosol] + H2O [cytosol] + L-Alanine [extracellular space] -> ADP [cytosol] + L-Alanine [cytosol] + H+ [cytosol] + Phosphate [cytosol]
   Genes: (WP_020876133.1 and WP_020877569.1 and WP_020877570.1 and WP_020877572.1 and WP_020877867.1) or (WP_020877567.1 and WP_020877864.1 and WP_020877865.1 and WP_020877866.1 and WP_020877867.1)

6. Calcium efflux  via ABC system, EC 3.6.3, 3.6.3.8
   ATP [cytosol] + Calcium [cytosol] + H2O [cytosol] -> ADP [cytosol] + H+ [cytosol] + Phosphate [cytosol] + Calcium [extracellular space]
   Genes: WP_020876917.1

7. Cellobiose transport via ATP transporter
   ATP [cytosol] + H2O [cytosol] + Cellobiose [extracellular space] -> ADP [cytosol] + H+ [cytosol] + Phosphate [cytosol] + Cellobiose [cytosol]

8. Cobalt (Co+2) transport via diffusion (extracellular to cytoplasm)
   Co2+ [cytosol] <-> Co2+ [extracellular space]
   Genes: WP_020877376.1

9. Copper export via ATPase, EC 3.6.3.4
   ATP [cytosol] + Cu2+ [cytosol] + H2O [cytosol] -> ADP [cytosol] + H+ [cytosol] + Phosphate [cytosol] + Cu2+ [extracellular space]
   Genes: WP_020877696.1 or WP_020878829.1

10. Iron (II) transport via ABC system
   ATP [cytosol] + H2O [cytosol] + Fe2+ [extracellular space] -> ADP [cytosol] + Fe2+ [cytosol] + H+ [cytosol] + Phosphate [cytosol]
   Genes: WP_020877238.1 or WP_020878311.1 or WP_052018558.1 or (WP_052018558.1 and WP_083332148.1)

11. Iron (III) transport via ABC system, EC 3.6.3.30
   ATP [cytosol] + H2O [cytosol] + Fe3+ [extracellular space] -> ADP [cytosol] + Fe3+ [cytosol] + H+ [cytosol] + Phosphate [cytosol]
   Genes: WP_020877231.1 and WP_020877233.1 and WP_020877251.1

12. Formate transport in via proton symport
   Formate [extracellular space] + H+ [extracellular space] -> Formate [cytosol] + H+ [cytosol]
   Genes: WP_020878213.1

13. D-fructose transport via PEP:Pyr PTS
   Phosphoenolpyruvate [cytosol] + D-Fructose [extracellular space] -> D-Fructose 1-phosphate [cytosol] + Pyruvate [cytosol]
   Genes: WP_020876966.1

14. Fumarate reversible transport via symport
   Fumarate [extracellular space] + H+ [extracellular space] <-> Fumarate [cytosol] + H+ [cytosol]
   Genes: WP_020877744.1

15. Galactitol transport via PEP:Pyr PTS
   Phosphoenolpyruvate [cytosol] + Galactitol [extracellular space] -> Galactitol 1-phosphate [cytosol] + Pyruvate [cytosol]

16. D-galacturonate transport via proton symport, reversible
   D-Galacturonate [extracellular space] + H+ [extracellular space] <-> D-Galacturonate [cytosol] + H+ [cytosol]
   Genes: WP_020875906.1

17. D-glucuronate transport via proton symport, reversible
   D-Glucuronate [extracellular space] + H+ [extracellular space] <-> D-Glucuronate [cytosol] + H+ [cytosol]
   Genes: WP_020875906.1

18. L-glutamine transport via ABC system, EC 3.6.3.21
   ATP [cytosol] + H2O [cytosol] + L-Glutamine [extracellular space] -> ADP [cytosol] + L-Glutamine [cytosol] + H+ [cytosol] + Phosphate [cytosol]
   Genes: WP_020876051.1 and WP_020876348.1 and WP_020877724.1

19. L-glutamate transport via ABC system, EC 3.6.3.21
   ATP [cytosol] + H2O [cytosol] + L-Glutamate [extracellular space] -> ADP [cytosol] + L-Glutamate [cytosol] + H+ [cytosol] + Phosphate [cytosol]
   Genes: WP_020878136.1 and WP_020878137.1

20. Glycine transport via ABC system
   ATP [cytosol] + H2O [cytosol] + Glycine [periplasm] -> ADP [cytosol] + Glycine [cytosol] + H+ [cytosol] + Phosphate [cytosol]
   Genes: WP_020878682.1 and WP_020878683.1 and WP_020878684.1 and WP_020878685.1

21. Glycine betaine transport via proton symport, reversible
   Glycine betaine [extracellular space] + H+ [extracellular space] <-> Glycine betaine [cytosol] + H+ [cytosol]
   Genes: WP_020877748.1 or WP_020878037.1

22. Indoleacetaldehyde transport  extracellular
   Indole 3 acetaldehyde [cytosol] <-> Indole 3 acetaldehyde [extracellular space]

23. L-isoleucine transport via ABC system
   ATP [cytosol] + H2O [cytosol] + L-Isoleucine [extracellular space] -> ADP [cytosol] + H+ [cytosol] + L-Isoleucine [cytosol] + Phosphate [cytosol]
   Genes: (WP_020876133.1 and WP_020877569.1 and WP_020877570.1 and WP_020877572.1 and WP_020877867.1) or (WP_020877567.1 and WP_020877864.1 and WP_020877865.1 and WP_020877866.1 and WP_020877867.1)

24. Potassium transport via uniport (facilitated diffusion)
   Potassium [extracellular space] -> Potassium [cytosol]
   Genes: WP_020875432.1 and WP_020875433.1

25. L-leucine transport via ABC system
   ATP [cytosol] + H2O [cytosol] + L-Leucine [extracellular space] -> ADP [cytosol] + H+ [cytosol] + L-Leucine [cytosol] + Phosphate [cytosol]
   Genes: (WP_020876133.1 and WP_020877569.1 and WP_020877570.1 and WP_020877572.1 and WP_020877867.1) or (WP_020877567.1 and WP_020877864.1 and WP_020877865.1 and WP_020877866.1 and WP_020877867.1)

26. L lysine transport out via proton antiport reversible
   L-Lysine [cytosol] + H+ [extracellular space] -> H+ [cytosol] + L-Lysine [extracellular space]
   Genes: WP_020878601.1

27. L malate reversible transport via proton symport
   H+ [extracellular space] + L-Malate [extracellular space] <-> H+ [cytosol] + L-Malate [cytosol]
   Genes: WP_020877744.1

28. Magnesium transport in/out via permease (no H+)
   Magnesium [extracellular space] -> Magnesium [cytosol]
   Genes: WP_020875674.1 or WP_020876576.1 or WP_020877376.1

29. Manganese transport via ABC system, EC 3.6.3.35
   ATP [cytosol] + H2O [cytosol] + Mn2+ [extracellular space] -> ADP [cytosol] + H+ [cytosol] + Mn2+ [cytosol] + Phosphate [cytosol]
   Genes: (WP_020875365.1 and WP_020875366.1 and WP_020878086.1) or (WP_020876356.1 and WP_020876358.1 and WP_020876369.1 and WP_078081388.1)

30. Molybdate transport via ABC system, EC 3.6.3.29
   ATP [cytosol] + H2O [cytosol] + Molybdate [extracellular space] -> ADP [cytosol] + H+ [cytosol] + Molybdate [cytosol] + Phosphate [cytosol]
   Genes: WP_020875617.1

31. Ammonia ireversible transport (periplasm)
   H+ [periplasm] + Ammonium [periplasm] -> H+ [cytosol] + Ammonium [cytosol]
   Genes: WP_020878503.1

32. Nitrate transport in via proton symport
   H+ [extracellular space] + Nitrate [extracellular space] -> H+ [cytosol] + Nitrate [cytosol]

33. O-antigen unit (O5) translocase
   H+ [periplasm] + Undecaprenyl diphosphate galactose-rhamnose-mannose-abequose-acetyl [cytosol] -> H+ [cytosol] + Undecaprenyl diphosphate galactose-rhamnose-mannose-abequose-acetyl [periplasm]

34. O-antigen unit (O5) translocase
   Undecaprenyl diphosphate galactose-rhamnose-mannose-abequose-acetyl [periplasm] -> Undecaprenyl diphosphate galactose-rhamnose-mannose-abequose-acetyl [extracellular space]

35. Octadecanoate transport via proton symport
   H+ [periplasm] + Octadecanoate (n-C18:0) [periplasm] -> H+ [cytosol] + Octadecanoate (n-C18:0) [cytosol]
   Genes: WP_078081199.1

36. Octadecenoate transport via proton symport
   H+ [periplasm] + Octadecenoate (n-C18:1) [periplasm] -> H+ [cytosol] + Octadecenoate (n-C18:1) [cytosol]
   Genes: WP_078081199.1

37. PACt2r
   H+ [extracellular space] + Phenylacetic acid [extracellular space] <-> H+ [cytosol] + Phenylacetic acid [cytosol]

38. Pdima translocase
   Phthiocerol dimycocerosate A (Mtb) [cytosol] -> Phthiocerol dimycocerosate A (Mtb) [extracellular space]

39. Phosphate transport via ABC system, EC 3.6.3.27
   ATP [cytosol] + H2O [cytosol] + Phosphate [extracellular space] -> ADP [cytosol] + H+ [cytosol] + 2 Phosphate [cytosol]
   Genes: WP_020876579.1 or (WP_020876579.1 and WP_020876580.1 and WP_020876581.1 and WP_020876582.1)

40. Phosphate transport in/out via three Na+ symporter
   3 Sodium [extracellular space] + Phosphate [extracellular space] -> 3 Sodium [cytosol] + Phosphate [cytosol]
   Genes: WP_020875586.1

41. Ferredoxin:NAD oxidoreductase ( 2 protons traslocation)
   3 H+ [cytosol] + NAD+ [cytosol] + Ferredoxin (reduced form 4:2) [cytosol] -> NADH [cytosol] + 2 H+ [extracellular space] + Ferredoxin (oxidized form 4:2) [cytosol]
   Genes: WP_020878505.1 and WP_020878508.1 and WP_020878509.1 and WP_020878510.1 and WP_020878525.1 and WP_020878526.1

42. Sulfate transport in via proton symport
   H+ [extracellular space] + Sulfate [extracellular space] -> H+ [cytosol] + Sulfate [cytosol]
   Genes: WP_020878264.1

43. Sulfur diffusion
   Sulfur [extracellular space] <-> Sulfur [cytosol]
   Genes: none (spontaneous)

44. Tartrate/succinate antiporter
   Succinate [cytosol] + L-tartrate [extracellular space] <-> L-tartrate [cytosol] + Succinate [extracellular space]
   Genes: WP_020877744.1

45. Thymine transport inout via proton symport
   H+ [extracellular space] + Thymine [extracellular space] <-> H+ [cytosol] + Thymine [cytosol]

46. Urate permease
   H+ [extracellular space] + Urate [extracellular space] <-> H+ [cytosol] + Urate [cytosol]

47. L-valine transport via ABC system
   ATP [cytosol] + H2O [cytosol] + L-Valine [extracellular space] -> ADP [cytosol] + H+ [cytosol] + Phosphate [cytosol] + L-Valine [cytosol]
   Genes: (WP_020876133.1 and WP_020877569.1 and WP_020877570.1 and WP_020877572.1 and WP_020877867.1) or (WP_020877567.1 and WP_020877864.1 and WP_020877865.1 and WP_020877866.1 and WP_020877867.1)

48. Zinc transport out via antiport
   Zinc [cytosol] + H+ [extracellular space] + Potassium [extracellular space] -> H+ [cytosol] + Potassium [cytosol] + Zinc [extracellular space]
   Genes: WP_020876698.1

49. Zinc transport via ABC system, EC 3.6.3.5
   ATP [cytosol] + H2O [cytosol] + Zinc [extracellular space] -> ADP [cytosol] + H+ [cytosol] + Phosphate [cytosol] + Zinc [cytosol]
   Genes: WP_020875365.1 and WP_020875366.1 and WP_020878086.1

Genes: WP_020876887.1, WP_020876133.1, WP_020877569.1, WP_020877570.1, WP_020877572.1, WP_020877867.1, WP_020877567.1, WP_020877864.1, WP_020877865.1, WP_020877866.1, WP_020876917.1, WP_020877376.1, WP_020877696.1, WP_020878829.1, WP_020877238.1, WP_020878311.1, WP_052018558.1, WP_083332148.1, WP_020877231.1, WP_020877233.1, WP_020877251.1, WP_020878213.1, WP_020876966.1, WP_020877744.1, WP_020875906.1, WP_020876051.1, WP_020876348.1, WP_020877724.1, WP_020878136.1, WP_020878137.1, WP_020878682.1, WP_020878683.1, WP_020878684.1, WP_020878685.1, WP_020877748.1, WP_020878037.1, WP_020875432.1, WP_020875433.1, WP_020878601.1, WP_020875674.1, WP_020876576.1, WP_020875365.1, WP_020875366.1, WP_020878086.1, WP_020876356.1, WP_020876358.1, WP_020876369.1, WP_078081388.1, WP_020875617.1, WP_020878503.1, WP_078081199.1, WP_020876579.1, WP_020876580.1, WP_020876581.1, WP_020876582.1, WP_020875586.1, WP_020878505.1, WP_020878508.1, WP_020878509.1, WP_020878510.1, WP_020878525.1, WP_020878526.1, WP_020878264.1, WP_020876698.1

Subsystem: Transport